Cytoskeleton organisation > microtubular network > Kinesin microtubule-based motor protein activities > motor protein (Kinesin-4)
Oryza sativa ssp. indica, MapMan bin assignment (PLAZA 5.0)

Identifier: 20.1.3.3
Parent bin: Cytoskeleton organisation > microtubular network > Kinesin microtubule-based motor protein activities

Genes assigned to this bin (2):
- OsR498G0204751200.01
- OsR498G0916689300.01
